Organism: Rubrobacter radiotolerans. Proteins placed by automatic annotation (unreviewed entries).

Sub-pathway: (4-hydroxyphenyl)pyruvate from prephenate (NAD(+) route)
Step 1 of 1: prephenate dehydrogenase (EC 1.3.1.12). Genes: RradSPS_2160 (A0A023X519)
  prephenate + NAD(+) = 3-(4-hydroxyphenyl)pyruvate + CO2 + NADH [RHEA:13869]

Pathway: L-tyrosine biosynthesis (amino-acid biosynthesis) in Rubrobacter radiotolerans.
